Microbacterium sp. WHRI 7836

Carbohydrate-active enzymes of this genome, by CAZy family (locus or protein name [GenBank protein]).
Taxonomy ID: 3162563
Lineage: cellular organisms; Bacteria; Bacillati; Actinomycetota; Actinomycetes; Micrococcales; Microbacteriaceae; Microbacterium; unclassified Microbacterium
Glycoside Hydrolases (GH) in 43 proteins; GlycosylTransferases (GT) in 40 proteins; Polysaccharide Lyases (PL) in 1 proteins; Carbohydrate Esterases (CE) in 1 proteins; Carbohydrate-Binding Modules (CBM) in 9 proteins

GH1 (2): ABRP18_002355 [XGR11900.1]; ABRP18_012515 [XGR10326.1]
GH3 (5): ABRP18_003415 [XGR12104.1]; ABRP18_004355 [XGR12285.1]; ABRP18_002270 [XGR11883.1]; ABRP18_007475 [XGR12879.1]; ABRP18_002890 [XGR12006.1]
GH5 (1): ABRP18_016500 [XGR11088.1]
GH13 (5): ABRP18_009260 [XGR09711.1]; ABRP18_002305 [XGR11890.1]; ABRP18_017030 [XGR11188.1]; ABRP18_003390 [XGR13198.1]; ABRP18_018210 (TreY) [XGR11415.1]
GH16 (1): ABRP18_001970 [XGR11824.1]
GH18 (1): ABRP18_016525 [XGR11093.1]
GH20 (2): ABRP18_005280 [XGR12462.1]; ABRP18_005235 [XGR12453.1]
GH29 (2): ABRP18_009810 [XGR09814.1]; ABRP18_009775 [XGR09808.1]
GH33+CBM5+CBM5 (1): ABRP18_017320 [XGR11243.1]
GH35 (1): ABRP18_002620 [XGR11952.1]
GH38 (1): ABRP18_016490 [XGR11086.1]
GH42 (1): ABRP18_001785 [XGR11788.1]
GH63 (1): ABRP18_001755 [XGR11782.1]
GH65 (1): ABRP18_013510 [XGR10512.1]
GH92 (1): ABRP18_016520 [XGR11092.1]
GH114 (1): ABRP18_014895 [XGR10783.1]
GH116 (1): ABRP18_016560 [XGR11100.1]
GH130 (1): ABRP18_017275 [XGR11234.1]
GH172 (1): ABRP18_016580 [XGR11104.1]
GH176 (1): ABRP18_001515 [XGR11734.1]
GH183 (2): ABRP18_016610 [XGR11110.1]; ABRP18_016590 [XGR11106.1]
GH184 (2): ABRP18_013530 [XGR10516.1]; ABRP18_018400 [XGR13346.1]
GT2 (16): ABRP18_003100 [XGR12048.1]; ABRP18_011245 [XGR10091.1]; ABRP18_011200 [XGR10082.1]; ABRP18_001580 [XGR11747.1]; ABRP18_011325 [XGR10103.1]; ABRP18_014995 [XGR10802.1]; ABRP18_011125 [XGR10067.1]; ABRP18_014520 [XGR10708.1]; ABRP18_001015 [XGR11641.1]; ABRP18_011230 [XGR10088.1]; ABRP18_011260 [XGR10094.1]; ABRP18_011130 [XGR10068.1]; ABRP18_011240 [XGR10090.1]; ABRP18_011690 [XGR10172.1]; ABRP18_004935 [XGR12396.1]; ABRP18_003115 [XGR12051.1]
GT2+GT94 (1): ABRP18_003110 [XGR12050.1]
GT4 (10): ABRP18_010075 [XGR09864.1]; ABRP18_011265 [XGR10095.1]; ABRP18_003160 [XGR12060.1]; ABRP18_003105 [XGR12049.1]; ABRP18_014220 [XGR10650.1]; ABRP18_005020 [XGR12410.1]; ABRP18_003165 [XGR12061.1]; ABRP18_016475 [XGR11083.1]; ABRP18_016470 [XGR11082.1]; ABRP18_007920 (GlgA) [XGR12963.1]
GT20 (1): ABRP18_009840 [XGR09820.1]
GT28 (1): ABRP18_006830 [XGR12756.1]
GT39 (1): ABRP18_012550 [XGR10333.1]
GT51 (1): ABRP18_013430 [XGR10497.1]
GT119 (2): ABRP18_000150 [XGR11473.1]; ABRP18_006825 (FtsW) [XGR12755.1]
GT121 (1): ABRP18_011110 [XGR10064.1]
GTnc (5): ABRP18_011250 [XGR10092.1]; ABRP18_011095 [XGR10061.1]; ABRP18_011280 [XGR10097.1]; ABRP18_011155 (fragment) [XGR10073.1]; ABRP18_014210 [XGR10648.1]
PLnc (1): ABRP18_003150 [XGR12058.1]
CE9 (1): ABRP18_005275 (NagA) [XGR12461.1]
CBM32+CBM32+GH95 (1): ABRP18_017115 [XGR11202.1]
CBM32+GH101+CBM32 (1): ABRP18_002625 [XGR11953.1]
CBM48+GH13 (4): ABRP18_018215 (TreZ) [XGR11416.1]; ABRP18_009265 (GlgB) [XGR09712.1]; ABRP18_018205 (GlgX) [XGR11414.1]; ABRP18_009255 (GlgX) [XGR09710.1]
CBM50+CBM50+CBM50+GH184 (1): ABRP18_006770 [XGR12744.1]
CBM67+GH78 (1): ABRP18_003420 [XGR12105.1]